Isopentenyl diphosphate biosynthesis via DXP pathway in Streptococcus danieliae

Class: Isoprenoid biosynthesis. Proteins placed by automatic annotation (unreviewed entries).

Sub-pathway: isopentenyl diphosphate from 1-deoxy-D-xylulose 5-phosphate
Step 1 of 6: 1-deoxy-D-xylulose-5-phosphate reductoisomerase (EC 1.1.1.267). Genes: dxr (HZY93_03225, A0A7Z0RQI9)
  2-C-methyl-D-erythritol 4-phosphate + NADP(+) = 1-deoxy-D-xylulose 5-phosphate + NADPH + H(+) [RHEA:13717]
Step 2 of 6: 2-C-methyl-D-erythritol 4-phosphate cytidylyltransferase (EC 2.7.7.60). Genes: ispD (HZY93_02375, A0A7Z0RQC9)
  2-C-methyl-D-erythritol 4-phosphate + CTP + H(+) = 4-CDP-2-C-methyl-D-erythritol + diphosphate [RHEA:13429]
Step 4 of 6: 2-C-methyl-D-erythritol 2,4-cyclodiphosphate synthase (EC 4.6.1.12). Genes: ispF (HZY93_02370, A0A7Z0LCG9)
  4-CDP-2-C-methyl-D-erythritol 2-phosphate = 2-C-methyl-D-erythritol 2,4-cyclic diphosphate + CMP [RHEA:23864]
